methylsalicylate biosynthesis

Organism: Oropetium thomaeum
Source: OthomaeumCyc enzyme list, placed on PMN pathways by enzyme name (computationally predicted pathway/genome database)

Identifier: PWY18C3-22
Pathway class: Salicylate Biosynthesis
Linked pathways: methylsalicylate -> methylsalicylate degradation -> phenylpropanoid volatiles glycoconjugation (tomato); salicylate -> salicylate biosynthesis II
Expected taxonomic range: Magnoliopsida
Expected taxonomic range: Magnoliopsida
References: PMID 9881368, 24692651, 23955880, 26197563, 16222805, 11960742, 20462477, 23383981, 12921438, 8880210, 17810266, 15283665, 17904410, 17916738, 17916698, 19131332, 21311035, 20070566, 20059742

Summary (from the reference record of this pathway):
The organic volatile methylsalicylate is one of the more than 400 identified volatile organic compounds (VOCs) in plants detected so far [PMID 9881368] which play important roles in defining taste and aroma in fruits such as tomato [PMID 24692651]. But VOCs also represent compounds involved in plant defense through luring predators to plants preyed on by pests [PMID 23955880, 26197563, 16222805] and reproductive biology by attracting pollinators [PMID 11960742, 20462477, 23383981, 12921438]. Although hundreds of VOCs have been found in tomato, methylsalicylate belongs to the few aroma and flavor forming volatile compounds which are above the range of olfactory threshold perceivable by humans. Methylsalicylate is the principal compound (98%) found in essential oil of the perennial plant wintergreen (Gaultheria procumbens) and has been frequently used as food and medicinal additive claimed to have contributed to a drop in cardiovascular mortality in the United States. On the other side, methylsalicylate has also been under investigation because of potential poisoning effects on humans [PMID 8880210]. The catalyzing enzyme, i.e. salicylate 1-O-methyltransferase has been first characterized from Clarkia breweri which is also a member of a new methyltransferase family referred to as SABATH. Salicylate is known as an hormone that is involved in systemic disease resistant in plants, also referred to as systemic acquired resistance (SAR) [PMID 17810266, 15283665, 17904410] but growing evidence points to methylsalicylate as the transmitted signal [PMID 17916738, 17916698, 19131332, 21311035]. However, in order to initiate SAR methylsalicylate must be converted back to salicylate at the target location because in many cases O-methylester of plant hormones have been shown to be ineffective (see methylsalicylate degradation). In tomato, a cDNA encoding a salicylate O-methyltransferase (SAMT1) has been identified, cloned and expressed in E. coli and subsequently subjected to biochemical assays to determine catalytic properties of the enzyme [PMID 20070566]. It could be demonstrated that the SAMT1 encoded protein was very specific for salicylate forming methylsalicylate, hence acting as a salicylate 1-O-methyltransferase. This finding was confirmed by in vivo experiments with sense and antisense transgenic plants either producing significantly more methylsalicylate than control plants or significantly less of the methylsalicylate product [PMID 20070566]. In addition, silencing SAMT1 resulted in a higher infection rate by spider mites (Tetranychus urticae) in tomato because this plant pest became virtually undetectable for their predators. The switching-off of SAMT1 also made tomato plants more prone towards the root fungus Fusarium oxysporum indicating that SAMT1 and its encoded enzyme is able to interfere with direct and indirect plant defense reactions [PMID 20059742].

Reaction steps:
1. S-adenosyl-L-methionine + salicylate => methylsalicylate + S-adenosyl-L-homocysteine (EC 2.1.1.274; RXN-6723)
   enzyme: salicylate 1-O-methyltransferase, encoded by Oropetium_20150105_19219, Oropetium_20150105_02480

Genes (2): Oropetium_20150105_19219, Oropetium_20150105_02480
